# Fam20a
Organism: Mus musculus (translated from human by orthology)
Evidence: text mining, prediction, high-throughput screens or automatic expansion of pathway diagrams; not curated as such by hand
Identifier: Q8CID3
Protein name: Pseudokinase FAM20A

Text-mined or predicted regulation:
Transcription factors without a cited paper, each regulates transcription of Fam20a: Cebpa, Ctcf, Egr1, Foxa1, Gata2, Gata3, Hnf4a, Sox2, Stat1, Tfap2c, Tp53 [PAZAR, DoRothEA confidence D]